Peptidoglycan recycling in Vibrio aerogenes CECT 7868

Class: Cell wall biogenesis. Proteins placed by automatic annotation (unreviewed entries).

Member: N-acetylglucosamine kinase (EC 2.7.1.59). Genes: nagK_1 (VA7868_02380, A0A1M5Z715)
  N-acetyl-D-glucosamine + ATP = N-acetyl-D-glucosamine 6-phosphate + ADP + H(+) [RHEA:17417]
Member: anhydro-N-acetylmuramic acid kinase (EC 2.7.1.170). Genes: anmK (VA7868_01528, A0A1M5Y868)
  1,6-anhydro-N-acetyl-beta-muramate + ATP + H2O = N-acetyl-D-muramate 6-phosphate + ADP + H(+) [RHEA:24952]
Member: N-acetylmuramic acid 6-phosphate etherase (EC 4.2.1.126). Genes: murQ (VA7868_01529, A0A1M5Y7S8)
  N-acetyl-D-muramate 6-phosphate + H2O = N-acetyl-D-glucosamine 6-phosphate + (R)-lactate [RHEA:26410]
Member: UDP-N-acetylmuramate L-alanyl-gamma-D-glutamyl-meso-2,6-diaminoheptanedioate ligase (EC 6.3.2.45). Genes: mpl (VA7868_01187, A0A1M5XK44)
  UDP-N-acetyl-alpha-D-muramate + L-alanyl-gamma-D-glutamyl-meso-2,6-diaminopimelate + ATP = UDP-N-acetyl-alpha-D-muramoyl-L-alanyl-gamma-D-glutamyl-meso-2,6-diaminopimelate + ADP + phosphate + H(+) [RHEA:29563]
Other members. Genes: nagZ (VA7868_01527, A0A1M5Y7B0)
